RNA biosynthesis > RNA polymerase II-dependent transcription > transcription initiation > TFIIh basal transcription factor complex > core module > component TFB2
Brassica rapa, MapMan bin assignment (PLAZA 5.0)

Identifier: 15.3.3.5.1.5
Parent bin: RNA biosynthesis > RNA polymerase II-dependent transcription > transcription initiation > TFIIh basal transcription factor complex > core module

Genes assigned to this bin (1):
- BraA01t01956Z
